pgi
Organism: Zea mays

Receptors in cell-cell communication lists:
1. A0A1D6EVN7: listed by PlantPhoneDB; from orthologs
2. A0A1D6EVP1: listed by PlantPhoneDB; from orthologs
3. A0A1D6EVQ3: listed by PlantPhoneDB; from orthologs
4. B6TXY1: listed by PlantPhoneDB; from orthologs
5. C0P9F1: listed by PlantPhoneDB; from orthologs